RNA processing > messenger ribonucleoparticle (mRNP) export > TREX/THO mRNP trafficking complex > THO subcomplex > component THOC2/Tho2
Selaginella moellendorffii, MapMan bin assignment (PLAZA 5.0)

Identifier: 16.10.1.1.2
Parent bin: RNA processing > messenger ribonucleoparticle (mRNP) export > TREX/THO mRNP trafficking complex > THO subcomplex

Genes assigned to this bin (1):
- SMO145G0041
